Proline biosynthesis in Nitrosospira multiformis ATCC 25196

Genome GCF_000196355.1 (Betaproteobacteria); 3 of 4 orthologous groups present.

- ProB, Glutamate 5-kinase (COG0263; EC 2.7.2.11): NMUL_RS09650 (WP_011381158.1, 372 aa)
  L-glutamate + ATP = L-glutamyl 5-phosphate + ADP
- ProA, Gamma-glutamyl phosphate reductase (COG0014; EC 1.2.1.41): NMUL_RS02720 (WP_011379876.1, 421 aa)
  L-glutamate 5-semialdehyde + phosphate + NADP(+) = L-glutamyl 5-phosphate + NADPH + H(+)
- ProC, Pyrroline-5-carboxylate reductase (COG0345; EC 1.5.1.2): NMUL_RS03070 (WP_011379943.1, 271 aa)
  (1) L-proline + NAD(+) = (S)-1-pyrroline-5-carboxylate + NADH + 2 H(+). (2) L-proline + NADP(+) = (S)-1-pyrroline-5-carboxylate + NADPH + 2 H(+)
Not found in this genome: OCDMu (COG2423)
